KBase model GCF_001686985.1: genome-scale metabolic model of Mesorhizobium amorphae CCNWGS0123

The model has 1385 reactions, 1236 metabolites and 1373 genes. Metabolites by compartment: cytosol 1130, extracellular space 106.
The model file names no subsystems; reactions are grouped by the subsystem or pathway that their identifiers have in BiGG, VMH, KEGG or MetaCyc, so a group may be only a fragment of its pathway.

Subsystems (reactions, genes):
- Reactions with no subsystem: 210, 269
- Exchange and demand reactions: 109, 0
- Glycerophospholipid metabolism: 104, 20
- Purine metabolism: 65, 89
- Transport: 60, 102
- Transport, Inner Membrane: 48, 182
- Pyrimidine metabolism: 47, 45
- Porphyrin and chlorophyll metabolism: 37, 32
- Glycine, serine and threonine metabolism: 30, 65
- Fatty acid biosynthesis: 30, 44
- Arginine and proline metabolism: 29, 48
- Valine, leucine and isoleucine degradation: 24, 37
- Cysteine and methionine metabolism: 22, 27
- Glycolysis / Gluconeogenesis: 22, 55
- Glyoxylate and dicarboxylate metabolism: 20, 40
- Pentose phosphate pathway: 20, 38
- Phenylalanine, tyrosine and tryptophan biosynthesis: 19, 23
- Oxidative Phosphorylation: 18, 35
- Lipopolysaccharide biosynthesis: 18, 10
- Fatty acid elongation: 17, 20
- Histidine metabolism: 16, 36
- Nicotinate and nicotinamide metabolism: 16, 20
- Ubiquinone and other terpenoid-quinone biosynthesis: 15, 20
- Alanine, aspartate and glutamate metabolism: 14, 33
- Folate biosynthesis: 13, 12
- Terpenoid backbone biosynthesis: 13, 7
- Vitamin B6 metabolism: 11, 7
- Citrate cycle (TCA cycle): 11, 14
- Pantothenate and CoA biosynthesis: 11, 15
- Amino sugar and nucleotide sugar metabolism: 11, 20
- Lysine biosynthesis: 11, 10
- Pyruvate metabolism: 11, 20
- Pentose and glucuronate interconversions: 10, 13
- Phenylalanine metabolism: 10, 18
- Galactose metabolism: 10, 16
- Lipopolysaccharide Biosynthesis / Recycling: 10, 0
- Inorganic Ion Transport and Metabolism: 9, 19
- Riboflavin metabolism: 9, 6
- Valine, leucine and isoleucine biosynthesis: 9, 9
- Fructose and mannose metabolism: 8, 14
- Tyrosine metabolism: 8, 7
- One carbon pool by folate: 8, 9
- Peptidoglycan biosynthesis: 7, 6
- Streptomycin biosynthesis: 7, 15
- Propanoate metabolism: 7, 6
- Thiamine metabolism: 7, 5
- Benzoate degradation: 6, 10
- beta-Alanine metabolism: 6, 35
- Glutathione metabolism: 5, 11
- Cofactor and Prosthetic Group Biosynthesis: 5, 9
- Tryptophan metabolism: 5, 6
- Nitrogen metabolism: 5, 10
- Inositol phosphate metabolism: 5, 6
- Fatty Acid Degradation: 5, 21
- Starch and sucrose metabolism: 4, 4
- Naphthalene degradation: 4, 2
- Alternate Carbon Metabolism: 4, 4
- Glycerolipid metabolism: 4, 34
- Carotenoid biosynthesis: 3, 1
- Methane metabolism: 3, 4
- Carbon fixation in photosynthetic organisms: 3, 5
- Sulfur metabolism: 3, 2
- D-Alanine metabolism: 3, 2
- L-idonate degradation: 3, 3
- Lysine degradation: 3, 4
- Butanoate metabolism: 3, 10
- D-Glutamine and D-glutamate metabolism: 3, 3
- Biotin metabolism: 3, 4
- Cysteine Metabolism: 2, 4
- glycerol-3-phosphate to cytochrome bo oxidase electron transfer: 2, 1
- Lipid A-core biosynthesis (E. coli K-12): 2, 3
- Taurine and hypotaurine metabolism: 2, 3
- Transport, Vacuolar: 2, 1
- Aminobenzoate degradation: 2, 6
- superpathway of chorismate metabolism: 2, 1
- Citric Acid Cycle: 2, 4
- adenosylcobalamin biosynthesis II (aerobic): 2, 2
- aerobic respiration I (cytochrome c): 2, 6
- Ascorbate and aldarate metabolism: 2, 1
- Synthesis and degradation of ketone bodies: 2, 4
- Transport, extracellular: 2, 2
- long-chain fatty acid activation: 2, 6
- Valine, leucine, and isoleucine metabolism: 2, 12
- Biosynthesis of siderophore group nonribosomal peptides: 1, 2
- superpathway of (Kdo)2-lipid A biosynthesis: 1, 1
- (aminomethyl)phosphonate degradation: 1, 1
- Methionine Metabolism: 1, 1
- Polycyclic aromatic hydrocarbon degradation: 1, 1
- Purine and Pyrimidine Biosynthesis: 1, 1
- poly(ribitol phosphate) wall teichoic acid biosynthesis I (B. subtilis): 1, 2
- Cyanoamino acid metabolism: 1, 2
- Vitamin B12 metabolism: 1, 1
- Phosphonate and phosphinate metabolism: 1, 1
- Butirosin and neomycin biosynthesis: 1, 2
- catechol degradation to beta-ketoadipate: 1, 2
- superpathway of phospholipid biosynthesis I (bacteria): 1, 2
- Peptidoglycan Metabolism: 1, 2
- superoxide radicals degradation: 1, 1
- choline-O-sulfate degradation: 1, 1
- Dioxin degradation: 1, 1
- Oxidoreduction of electron transfer metabolites: 1, 15
- rubber biosynthesis: 1, 1
- Alanine and Aspartate Metabolism: 1, 6
- glycerol degradation V: 1, 4
- heterolactic fermentation: 1, 2
- ATP biosynthesis: 1, 6
- acetoin degradation: 1, 2
- L-methionine salvage from L-homocysteine: 1, 1
- Methionine and cysteine metabolism: 1, 2
- L-valine degradation I: 1, 1
- Carbon fixation pathways in prokaryotes: 1, 4
- superpathway of cytosolic glycolysis (plants), pyruvate dehydrogenase and TCA cycle: 1, 3
- Styrene degradation: 1, 2
- Carbohydrates and related molecules: 1, 1
- trehalose biosynthesis I: 1, 1
- Inositol Metabolism: 1, 1
- Nucleotide Metabolism: 1, 1
- arsenic detoxification (mammals): 1, 1
- superpathway of histidine, purine, and pyrimidine biosynthesis: 1, 1
- Transport, Outer Membrane Porin: 1, 3
- sedoheptulose bisphosphate bypass: 1, 1
- Alternate Carbon: 1, 1
- pentose phosphate pathway (oxidative branch) I: 1, 2
- Fatty acid activation: 1, 6
- Lipids: 1, 0
- Fatty acid synthesis: 1, 0
- L-lysine biosynthesis I: 1, 0
- Teichoic acid biosynthesis: 1, 0
- Threonine and Lysine Metabolism: 1, 0

Biomass reaction GramNegativeBiomass auto biomass: 35.5403 H2O + 40.1102 ATP + 0.00309647 NAD + 0.00309647 NADP + 0.00309647 CoA + 0.00309647 FAD + 0.00309647 Pyridoxal phosphate + 0.00309647 S-Adenosyl-L-methionine + 0.219088 L-Glutamate + 0.00309647 Heme + 0.00309647 Mn2+ + 0.50987 Glycine + 0.00309647 Zn2+ + 0.427934 L-Alanine + 0.135407 GTP + 0.285438 L-Lysine + 0.200831 L-Aspartate + 0.00309647 GSH + 0.00309647 Sulfate + 0.246697 L-Arginine + 0.0841036 CTP + 0.219088 L-Glutamine + 0.179456 L-Serine + 0.00309647 TPP + 0.00309647 Cu2+ + 0.127801 L-Methionine + 0.0908319 UTP + 0.00309647 Ca2+ + 0.0472019 L-Tryptophan + 0.154519 L-Phenylalanine + 0.120677 L-Tyrosine + 0.0761465 L-Cysteine + 0.00309647 Tetrahydrofolate + 0.00309647 Cl- + 0.375389 L-Leucine + 0.0118858 dATP + 0.00309647 Putrescine + 0.0792636 L-Histidine + 0.184355 L-Proline + 0.200831 L-Asparagine + 0.00309647 Co2+ + 0.352233 L-Valine + 0.211073 L-Threonine + 0.00309647 Calomide + 0.00309647 10-Formyltetrahydrofolate + 0.00309647 K+ + 0.00309647 Riboflavin + 0.0201513 dGTP + 0.00309647 Mg + 0.00309647 Spermidine + 0.241799 L-Isoleucine + 0.00309647 5-Methyltetrahydrofolate + 0.0201513 dCTP + 0.0118858 TTP + 0.00309647 Siroheme + 0.0250106 Bactoprenyl diphosphate + 0.00309647 Fe2+ + 0.00309647 fe3 + 0.00309647 ACP + 0.00309647 2-Demethylmenaquinone 8 + 0.0250106 core oligosaccharide lipid A + 0.00309647 Menaquinone 8 + 0.010648 phosphatidylethanolamine dioctadecanoyl + 0.010648 Phosphatidylglycerol dioctadecanoyl + 0.00309647 Ubiquinone-8 + 0.0250106 Peptidoglycan polymer (n subunits) + 0.010648 Diisoheptadecanoylphosphatidylethanolamine + 0.010648 Dianteisoheptadecanoylphosphatidylethanolamine + 0.010648 Diisoheptadecanoylphosphatidylglycerol + 0.010648 Dianteisoheptadecanoylphosphatidylglycerol + 0.010648 Stearoylcardiolipin (B. subtilis) + 0.010648 Isoheptadecanoylcardiolipin (B. subtilis) + 0.010648 Anteisoheptadecanoylcardiolipin (B. subtilis) + Protein biosynthesis + DNA replication + RNA transcription => 40 ADP + 39.9969 Phosphate + 0.484592 PPi + 40 H+ + 0.00309647 Dimethylbenzimidazole + 0.00309647 Cobinamide + Biomass + 0.00309647 apo-ACP + 0.0250106 Peptidoglycan polymer (n-1 subunits)